# Cell cycle organisation > mitosis and meiosis > meiotic recombination > meiotic crossover > RTR Holliday junction dissolution complex > non-catalytic accessory component RMI2

Organism: Oryza alta
Source: MapMan bin assignment (PLAZA 5.0)

Genes assigned to this bin (2):
- GWHGAZTO026026
- GWHGAZTO075973

Identifier: 13.3.5.5.3.4
Parent bin: Cell cycle organisation > mitosis and meiosis > meiotic recombination > meiotic crossover > RTR Holliday junction dissolution complex
